Fatty acid biosynthesis - Humidisolicoccus flavus
KEGG pathway hfa00061
Organism: Humidisolicoccus flavus (Prokaryotes > Bacteria > Actinomycetota > Humidisolicoccus)
Projected from a reference pathway through KEGG orthologs, so not all of it need apply to this organism.
Class: Metabolism > Lipid metabolism

Fatty acid biosynthesis, initiation (module M00082, partly present):
Step 1: Acetyl-CoA <=> Malonyl-CoA. ATP + Acetyl-CoA + HCO3- <=> ADP + Orthophosphate + Malonyl-CoA (R00742, EC 6.4.1.2). Catalysed by acetyl-CoA/propionyl-CoA/long-chain acyl-CoA carboxylase, biotin carboxylase, biotin carboxyl carrier protein: U2H20_11100.
Step 2: Malonyl-CoA => Malonyl-[acyl-carrier protein]. Malonyl-CoA + Acyl-carrier protein <=> CoA + Malonyl-[acyl-carrier protein] (R01626, EC 2.3.1.39). Catalysed by [acyl-carrier-protein] S-malonyltransferase: U2H20_02000.
Step 3: From the substrate of step 1: Acetyl-CoA => Acetyl-[acyl-carrier protein]. Reaction R01624. No gene is listed for this step.
Step 4: Acetyl-[acyl-carrier protein] + Malonyl-[acyl-carrier protein] => Acetoacetyl-[acp]. Acetyl-[acyl-carrier protein] + Malonyl-[acyl-carrier protein] <=> Acetoacetyl-[acp] + CO2 + Acyl-carrier protein (R04355, EC 2.3.1.179). Catalysed by 3-oxoacyl-[acyl-carrier-protein] synthase II: fabF (U2H20_01985).
* Alternative to steps 3-4: Acetyl-CoA + Malonyl-[acyl-carrier protein] => Acetoacetyl-[acp]. Acetyl-CoA + Malonyl-[acyl-carrier protein] <=> Acetoacetyl-[acp] + CoA + CO2 (R10707, EC 2.3.1.180). Catalysed by 3-oxoacyl-[acyl-carrier-protein] synthase III: U2H20_01995.

Further reactions:
* Acetoacetyl-[acp] <=> (3R)-3-Hydroxybutanoyl-[acyl-carrier protein]. (3R)-3-Hydroxybutanoyl-[acyl-carrier protein] + NADP+ <=> Acetoacetyl-[acp] + NADPH + H+ (R04533, EC 1.1.1.100). Catalysed by 3-oxoacyl-[acyl-carrier protein] reductase: fabG (U2H20_02845), U2H20_08500, U2H20_11360.
* Butyryl-[acp] + Malonyl-[acyl-carrier protein] => 3-Oxohexanoyl-[acp]. Butyryl-[acp] + Malonyl-[acyl-carrier protein] <=> 3-Oxohexanoyl-[acp] + CO2 + Acyl-carrier protein (R04952, EC 2.3.1.179). Catalysed by 3-oxoacyl-[acyl-carrier-protein] synthase II: fabF.
* 3-Oxohexanoyl-[acp] <=> (3R)-3-Hydroxyhexanoyl-[acyl-carrier protein]. (3R)-3-Hydroxyhexanoyl-[acyl-carrier protein] + NADP+ <=> 3-Oxohexanoyl-[acp] + NADPH + H+ (R04953, EC 1.1.1.100). Catalysed by 3-oxoacyl-[acyl-carrier protein] reductase: fabG, U2H20_08500, U2H20_11360.
* Hexanoyl-[acp] + Malonyl-[acyl-carrier protein] => 3-Oxooctanoyl-[acp]. Hexanoyl-[acp] + Malonyl-[acyl-carrier protein] <=> 3-Oxooctanoyl-[acp] + CO2 + Acyl-carrier protein (R04957, EC 2.3.1.179). Catalysed by 3-oxoacyl-[acyl-carrier-protein] synthase II: fabF.
* 3-Oxooctanoyl-[acp] <=> (3R)-3-Hydroxyoctanoyl-[acyl-carrier protein]. (3R)-3-Hydroxyoctanoyl-[acyl-carrier protein] + NADP+ <=> 3-Oxooctanoyl-[acp] + NADPH + H+ (R04536, EC 1.1.1.100). Catalysed by 3-oxoacyl-[acyl-carrier protein] reductase: fabG, U2H20_08500, U2H20_11360.
* Octanoyl-[acp] + Malonyl-[acyl-carrier protein] => 3-Oxodecanoyl-[acp]. Octanoyl-[acp] + Malonyl-[acyl-carrier protein] <=> 3-Oxodecanoyl-[acp] + CO2 + Acyl-carrier protein (R04960, EC 2.3.1.179). Catalysed by 3-oxoacyl-[acyl-carrier-protein] synthase II: fabF.
* 3-Oxodecanoyl-[acp] <=> (3R)-3-Hydroxydecanoyl-[acyl-carrier protein]. (3R)-3-Hydroxydecanoyl-[acyl-carrier protein] + NADP+ <=> 3-Oxodecanoyl-[acp] + NADPH (R04534, EC 1.1.1.100). Catalysed by 3-oxoacyl-[acyl-carrier protein] reductase: fabG, U2H20_08500, U2H20_11360.
* Decanoyl-[acp] + Malonyl-[acyl-carrier protein] => 3-Oxododecanoyl-[acp]. Decanoyl-[acp] + Malonyl-[acyl-carrier protein] <=> 3-Oxododecanoyl-[acp] + CO2 + Acyl-carrier protein (R04963, EC 2.3.1.179). Catalysed by 3-oxoacyl-[acyl-carrier-protein] synthase II: fabF.
* 3-Oxododecanoyl-[acp] <=> (3R)-3-Hydroxydodecanoyl-[acyl-carrier protein]. (3R)-3-Hydroxydodecanoyl-[acyl-carrier protein] + NADP+ <=> 3-Oxododecanoyl-[acp] + NADPH + H+ (R04964, EC 1.1.1.100). Catalysed by 3-oxoacyl-[acyl-carrier protein] reductase: fabG, U2H20_08500, U2H20_11360.
* Dodecanoyl-[acyl-carrier protein] + Malonyl-[acyl-carrier protein] => 3-Oxotetradecanoyl-[acp]. Dodecanoyl-[acyl-carrier protein] + Malonyl-[acyl-carrier protein] <=> 3-Oxotetradecanoyl-[acp] + CO2 + Acyl-carrier protein (R04726, EC 2.3.1.179). Catalysed by 3-oxoacyl-[acyl-carrier-protein] synthase II: fabF.
* 3-Oxotetradecanoyl-[acp] <=> (3R)-3-Hydroxytetradecanoyl-[acyl-carrier protein]. (3R)-3-Hydroxytetradecanoyl-[acyl-carrier protein] + NADP+ <=> 3-Oxotetradecanoyl-[acp] + NADPH + H+ (R04566, EC 1.1.1.100). Catalysed by 3-oxoacyl-[acyl-carrier protein] reductase: fabG, U2H20_08500, U2H20_11360.
* Tetradecanoyl-[acp] + Malonyl-[acyl-carrier protein] => 3-Oxohexadecanoyl-[acp]. Tetradecanoyl-[acp] + Malonyl-[acyl-carrier protein] <=> 3-Oxohexadecanoyl-[acp] + CO2 + Acyl-carrier protein (R04968, EC 2.3.1.179). Catalysed by 3-oxoacyl-[acyl-carrier-protein] synthase II: fabF.
* 3-Oxohexadecanoyl-[acp] <=> (3R)-3-Hydroxypalmitoyl-[acyl-carrier protein]. (3R)-3-Hydroxypalmitoyl-[acyl-carrier protein] + NADP+ <=> 3-Oxohexadecanoyl-[acp] + NADPH + H+ (R04543, EC 1.1.1.100). Catalysed by 3-oxoacyl-[acyl-carrier protein] reductase: fabG, U2H20_08500, U2H20_11360.
* Hexadecanoic acid => Palmitoyl-CoA. ATP + Hexadecanoic acid + CoA <=> AMP + Palmitoyl-CoA + Diphosphate (R01280, EC 6.2.1.3). Catalysed by long-chain-fatty-acid---CoA ligase: U2H20_03290.
* Acyl-[acyl-carrier protein] + Malonyl-[acyl-carrier protein] => 3-Oxoacyl-[acyl-carrier protein]. Acyl-[acyl-carrier protein] + Malonyl-[acyl-carrier protein] <=> 3-Oxoacyl-[acyl-carrier protein] + CO2 + Acyl-carrier protein (R02768, EC 2.3.1.179). Catalysed by 3-oxoacyl-[acyl-carrier-protein] synthase II: fabF.
* 3-Oxoacyl-[acyl-carrier protein] <=> (3R)-3-Hydroxyacyl-[acyl-carrier protein]. (3R)-3-Hydroxyacyl-[acyl-carrier protein] + NADP+ <=> 3-Oxoacyl-[acyl-carrier protein] + NADPH + H+ (R02767, EC 1.1.1.100). Catalysed by 3-oxoacyl-[acyl-carrier protein] reductase: fabG, U2H20_08500, U2H20_11360.
* Hexadecanoyl-[acp] + Malonyl-[acyl-carrier protein] => 3-Oxostearoyl-[acp]. Hexadecanoyl-[acp] + Malonyl-[acyl-carrier protein] <=> 3-Oxostearoyl-[acp] + Acyl-carrier protein + CO2 (R07762, EC 2.3.1.179). Catalysed by 3-oxoacyl-[acyl-carrier-protein] synthase II: fabF.
* 3-Oxostearoyl-[acp] <=> (3R)-3-Hydroxyoctadecanoyl-[acyl-carrier protein]. 3-Oxostearoyl-[acp] + NADPH + H+ <=> (3R)-3-Hydroxyoctadecanoyl-[acyl-carrier protein] + NADP+ (R07763, EC 1.1.1.100). Catalysed by 3-oxoacyl-[acyl-carrier protein] reductase: fabG, U2H20_08500, U2H20_11360.
* Long-chain fatty acid => Long-chain acyl-CoA. ATP + Long-chain fatty acid + CoA <=> AMP + Diphosphate + Long-chain acyl-CoA (R00390, EC 6.2.1.3). Catalysed by long-chain-fatty-acid---CoA ligase: U2H20_03290.

Other genes on the map:
* U2H20_01990: acyl carrier protein [K02078]

Modules complete in this genome:
* beta-Oxidation, acyl-CoA synthesis (M00086)
